Photosynthesis > photophosphorylation > cytochrome b6/f complex > component PetN
Daucus carota, MapMan bin assignment (PLAZA 5.0)

Identifier: 1.1.2.8
Parent bin: Photosynthesis > photophosphorylation > cytochrome b6/f complex

Genes assigned to this bin (1):
- DCAR_032477
